# Biosynthesis of unsaturated fatty acids - Stenotrophomonas oahuensis
KEGG pathway sou01040
Organism: Stenotrophomonas oahuensis (Prokaryotes > Bacteria > other Gammaproteobacteria > Stenotrophomonas)
Derived from the reference map by orthology, which does not show that the pathway is active here.
Class: Metabolism > Lipid metabolism

Reactions:
* Palmitoyl-CoA => Hexadecanoic acid. Palmitoyl-CoA + H2O <=> CoA + Hexadecanoic acid (R01274, EC 3.1.2.2, 3.1.2.20, 3.1.2.-). Catalysed by acyl-CoA thioesterase I: PDM29_10995; acyl-CoA thioesterase II: tesB (PDM29_13180).
* Stearoyl-CoA => Oleoyl-CoA. Stearoyl-CoA + 2 Ferrocytochrome b5 + Oxygen + 2 H+ <=> Oleoyl-CoA + 2 Ferricytochrome b5 + 2 H2O (R02222, EC 1.14.19.1). Catalysed by stearoyl-CoA desaturase (Delta-9 desaturase): PDM29_07485, PDM29_18185.
* Links Stearoyl-CoA and Oleoyl-CoA. Stearoyl-CoA + NADPH + H+ + Oxygen <=> Oleoyl-CoA + NADP+ + 2 H2O (R12048, EC 1.14.19.-). Catalysed by NADPH-dependent stearoyl-CoA 9-desaturase: PDM29_13510; stearoyl-CoA 9-desaturase NADPH oxidoreductase: PDM29_13505.
* Palmitoyl-CoA => Palmitoleoyl-CoA. Palmitoyl-CoA + 2 Ferrocytochrome b5 + Oxygen + 2 H+ <=> Palmitoleoyl-CoA + 2 Ferricytochrome b5 + 2 H2O (R12173, EC 1.14.19.1). Catalysed by stearoyl-CoA desaturase (Delta-9 desaturase): PDM29_07485, PDM29_18185.
